pinocembrin C-glucosylation

Organism: Camptotheca acuminata
Source: CacuminataCyc enzyme list, placed on PMN pathways by enzyme name (computationally predicted pathway/genome database)

Steps:
1. (2S)-pinocembrin + a reduced [NADPH-hemoprotein reductase] + dioxygen => 2,5,7-trihydroxyflavanone + an oxidized [NADPH-hemoprotein reductase] + H2O (EC 1.14.14.162; RXN-14083)
   no enzyme is linked to this step in the database
2. 2,5,7-trihydroxyflavanone + H+ <=> 1-phenyl-3-(2,4,6-trihydroxyphenyl)propane-1,3-dione (RXN-14084; spontaneous)
3. UDP-α-D-glucose + 1-phenyl-3-(2,4,6-trihydroxyphenyl)propane-1,3-dione => 1-phenyl-3-(3-C-glucosyl-2,4,6-trihydroxyphenyl)propane-1,3-dione + UDP + H+ (EC 2.4.1.360; RXN-14085)
   enzyme: 1-phenyl-3-(2,4,6-trihydroxyphenyl)propane-1,3-dione 3-C-glucosyltransferase, encoded by CACGENE08077, CACGENE09899
4. 1-phenyl-3-(3-C-glucosyl-2,4,6-trihydroxyphenyl)propane-1,3-dione => 8-C-glucosyl chrysin + H2O (EC 4.2.1.M14; RXN-14087)
   no enzyme is linked to this step in the database
5. 1-phenyl-3-(3-C-glucosyl-2,4,6-trihydroxyphenyl)propane-1,3-dione => H+ + 6-C-glucosyl chrysin + H2O (EC 4.2.1.M14; RXN-14088)
   no enzyme is linked to this step in the database
   follows step 3

Genes (2): CACGENE08077, CACGENE09899

Identifier: PWY-7189
Synonyms: C-glucosylchrysin biosynthesis
Pathway class: Flavone Biosynthesis
Linked pathways: (2S)-pinocembrin -> pinobanksin biosynthesis
Expected taxonomic range: Viridiplantae
Expected taxonomic range: Viridiplantae
References: PMID 17404902, 1824129, 16651765, 12026171, 11172671, 20647377, 19411659, 16494903

Summary (from the reference record of this pathway):
C-glycosides are widespread in the plant kingdom and have been shown to occur in at least 20 families of angiosperms. Moreover, they have also been found in insects and microbes [PMID 17404902] and are attributed to a broad range of biological activities. They act as antioxidants [PMID 1824129], show antimicrobial activity [PMID 16651765], facilitate mycorrhizal symbioses [PMID 12026171], screen and protect from UV and are valuable agents in preventing lipoprotein oxidation and cancer development [PMID 11172671] in humans. C-glycosideflavonoids represent the largest group of C-glycosides in plants and are especially dominant in cereals such as maize, wheat and rice [PMID 17404902]. The special attachment of the aglycone directly to the C1 of the pyranose ring of a sugar confers high structural stability to the C-glycosides which even withstand acidic treatment. The pathway has been shown to proceed via 2-hydroxyflavanone precursors. This first committed reaction of the pathway is catalyzed by a flavanone 2-hydroxylase which hydoxylates the corresponding flavanones [PMID 20647377]. The C-glycosyltransferase only acts on the open form of the 2-hydroxyflavanones, i.e. dibenzoylmethane tautomers which are subsequently glycosylated in either the 6C or 8C position of the A ring [PMID 19411659]. In vitro experiments showed that upon acidic treatment the 2-hydroxyflavanone glucosides were dehydrated to the corresponding flavones forming a mixture of 6C and 8C-glycosylflavones. However, in planta experiments demonstrated the existence of a C-glycosylflavanone dehydratase which preferentially catalyzed the formation of 6C-glycosylflavones [PMID 19411659]. C-glycosylflavones extracted from rice revealed a pattern of β-D-glucose attached to 6C and β-D-arabinopyranose attached to 8C of the A-ring whereas in wheat the pattern was β-D-glucose in 6C and β-D-xylopyranose in the 8C position [PMID 16494903]. To date the characterized C-glycosyltransferases only act on UDP-α-D-glucose in vitro [PMID 19411659] and the question whether or not one or more C-glycosyltransferases are involved in the pathway remains to be shown. Besides 8C-hexosyl chrysin and 6C-hexosyl chrysin various other C-glycosylflavones in cereals are produced from either (2S)-naringenin (see C-glycosylflavone biosynthesis I) or eriodictyol (see C-glycosylflavone biosynthesis II).
